Organism: Glycine max
Source: MapMan bin assignment (MapMan store resource 533)

Genes assigned to this bin (2):
- LOC100799018 (WD-40 repeat-containing protein MSI3)
- LOC100791834 (WD-40 repeat-containing protein MSI2-like)

MapMan bin: Chromatin organisation > nucleosome remodeling > ISWI chromatin remodeling complexes > ISWI-CDM complex > component MSI3
Identifier: 12.4.2.2.2
Parent bin: Chromatin organisation > nucleosome remodeling > ISWI chromatin remodeling complexes > ISWI-CDM complex
